L-tyrosine biosynthesis in Aeromicrobium phoceense

Class: Amino-acid biosynthesis. Proteins placed by automatic annotation (unreviewed entries).

Sub-pathway: (4-hydroxyphenyl)pyruvate from prephenate (NAD(+) route)
Step 1 of 1: prephenate dehydrogenase (EC 1.3.1.12). Genes: H1W00_13230 (A0A838XR34)
  prephenate + NAD(+) = 3-(4-hydroxyphenyl)pyruvate + CO2 + NADH [RHEA:13869]
